A KEGG organism pathway
Organism: Salinicoccus sp. HZC-1 (Prokaryotes > Bacteria > Bacilli > Salinicoccus)
Derived from the reference map by orthology, which does not show that the pathway is active here.
Only part of this genome's gene assignments is listed here.

Genes:
- dnaK (ACKRAT_06375): molecular chaperone DnaK [K04043]
- groL (ACKRAT_11790): chaperonin GroEL [K04077; EC 5.6.1.7]

Name of this pathway: Integrated stress response (ISR) signaling pathway - Salinicoccus sp. HZC-1
KEGG pathway sahz04156
Class: Cellular Processes > Cell growth and death
